One subsystem of EMBL GEMs Mycobacterium saskatchewanense DSM 44616, a genome-scale metabolic model of Mycobacterium saskatchewanense DSM 44616: 33 reactions and 31 genes.
The model file names no subsystems; reactions are grouped by the subsystem or pathway that their identifiers have in BiGG, VMH, KEGG or MetaCyc, so a group may be only a fragment of its pathway.

1. Acetylornithine deacetylase, EC 3.5.1.16
   N2-Acetyl-L-ornithine + H2O → Acetate + Ornithine  (cytosol)
   Genes: G6N56_RS05265 [WP_085254062_1]

2. Ornithine carbamoyltransferase, EC 2.1.3.3
   Carbamoyl phosphate + Ornithine ⇌ L-Citrulline + H+ + Phosphate  (cytosol)
   Genes: argF [WP_085256889_1]

3. Argininosuccinate synthase, EC 6.3.4.5
   L-Aspartate + ATP + L-Citrulline → AMP + N(omega)-(L-Arginino)succinate + H+ + Diphosphate  (cytosol)
   Genes: G6N56_RS02160 [WP_085256887_1]

4. Argininosuccinate lyase, EC 4.3.2.1
   N(omega)-(L-Arginino)succinate ⇌ L-Arginine + Fumarate  (cytosol)
   Genes: argH [WP_085256886_1]

5. Arginine decarboxylase, EC 4.1.1.19
   L-Arginine + H+ → Agmatine + CO2  (cytosol)
   Genes: G6N56_RS00635 [WP_085256989_1]

6. Ornithine Decarboxylase, EC 4.1.1.17
   H+ + Ornithine → CO2 + Putrescine  (cytosol)
   Genes: G6N56_RS29140 [WP_085258381_1]

7. Putrescine Transaminase, EC 2.6.1.82
   2-Oxoglutarate + Putrescine → 4-Aminobutanal + L-Glutamate  (cytosol)

8. Aminobutyraldehyde dehydrogenase, EC 1.2.1.3
   4-Aminobutanal + H2O + NAD+ → 4-Aminobutanoate + 2 H+ + NADH  (cytosol)
   Genes: G6N56_RS15290 [WP_085255196_1] or G6N56_RS17575 [WP_085256484_1]

9. 4-aminobutyrate transaminase, EC 2.6.1.19
   4-Aminobutanoate + 2-Oxoglutarate → L-Glutamate + Succinic semialdehyde  (cytosol)
   Genes: G6N56_RS15310 [WP_085255380_1] or gabT [WP_085257695_1]

10. N-acetylglutamate synthase, EC 2.3.1.1
   Acetyl-CoA + L-Glutamate → N-Acetyl-L-glutamate + CoA + H+  (cytosol)
   Genes: argJ [WP_085256892_1] or WP_085257682.1

11. Acetylglutamate kinase, EC 2.7.2.8
   N-Acetyl-L-glutamate + ATP → N-Acetyl-L-glutamyl 5-phosphate + ADP  (cytosol)
   Genes: argB [WP_085256891_1]

12. N-acetyl-g-glutamyl-phosphate reductase, EC 1.2.1.38
   N-Acetyl-L-glutamate 5-semialdehyde + NADP+ + Phosphate ⇌ N-Acetyl-L-glutamyl 5-phosphate + H+ + NADPH  (cytosol)
   Genes: WP_085256893.1

13. Acetylornithine transaminase, EC 2.6.1.11
   N2-Acetyl-L-ornithine + 2-Oxoglutarate ⇌ N-Acetyl-L-glutamate 5-semialdehyde + L-Glutamate  (cytosol)
   Genes: G6N56_RS15310 [WP_085255380_1] or WP_085256890.1

14. N-acetylornithine deacetylase
   N-Acetyl-L-glutamate 5-semialdehyde + H2O → Acetate + L-Glutamate 5-semialdehyde  (cytosol)
   Genes: G6N56_RS05265 [WP_085254062_1]

15. L-glutamate 5-semialdehyde dehydratase (spontaneous)
   L-Glutamate 5-semialdehyde → 1-Pyrroline-5-carboxylate + H+ + H2O  (cytosol)
   Genes: none (spontaneous)

16. 1-pyrroline-5-carboxylate dehydrogenase, EC 1.5.1.12
   1-Pyrroline-5-carboxylate + 2 H2O + NAD+ → L-Glutamate + H+ + NADH  (cytosol)
   Genes: pruA [WP_085258201_1]

17. Glutamate 5-kinase, EC 2.7.2.11
   ATP + L-Glutamate → ADP + L-Glutamate 5-phosphate  (cytosol)
   Genes: proB [WP_085258004_1]

18. Glutamate-5-semialdehyde dehydrogenase, EC 1.2.1.41
   L-Glutamate 5-phosphate + H+ + NADPH → L-Glutamate 5-semialdehyde + NADP+ + Phosphate  (cytosol)
   Genes: G6N56_RS08060 [WP_085257989_1]

19. Glutamate 5 semialdehyde dehydrogenase, EC 1.2.1.41
   L-Glutamate 5-phosphate + H+ + NADH → L-Glutamate 5-semialdehyde + NAD+ + Phosphate  (cytosol)
   Genes: G6N56_RS08060 [WP_085257989_1]

20. 2-keto-4-methylthiobutyrate transamination, EC 2.6.1.5, 2.6.1.57
   L-Glutamate + 2-keto-4-methylthiobutyrate → 2-Oxoglutarate + L-Methionine  (cytosol)
   Genes: G6N56_RS09925 [WP_085255507_1]

21. Ornithine transaminase, EC 2.6.1.13
   2-Oxoglutarate + Ornithine → L-Glutamate + L-Glutamate 5-semialdehyde  (cytosol)
   Genes: rocD [WP_085257413_1]

22. Pyrroline-5-carboxylate reductase, EC 1.5.1.2
   1-Pyrroline-5-carboxylate + 2 H+ + NADPH → NADP+ + L-Proline  (cytosol)
   Genes: WP_085258698.1

23. Proline dehydrogenase, EC 1.5.99.8
   FAD + L-Proline → 1-Pyrroline-5-carboxylate + FADH2 + H+  (cytosol)
   Genes: G6N56_RS10380 [WP_085258200_1]

24. Pyrroline-5-carboxylate reductase(nadh), EC 1.5.99.8
   1-Pyrroline-5-carboxylate + 2 H+ + NADH → NAD+ + L-Proline  (cytosol)
   Genes: WP_085258698.1

25. Succinate-semialdehyde dehydrogenase (NAD), EC 1.2.1.24
   H2O + NAD+ + Succinic semialdehyde → 2 H+ + NADH + Succinate  (cytosol)
   Genes: G6N56_RS05755 [WP_085255666_1] or WP_085255830.1 or (G6N56_RS02470 [WP_085256840_1] and G6N56_RS18960 [WP_085257813_1])

26. Succinate-semialdehyde dehydrogenase (NADP), EC 1.2.1.79
   H2O + NADP+ + Succinic semialdehyde → 2 H+ + NADPH + Succinate  (cytosol)
   Genes: G6N56_RS05755 [WP_085255666_1] or G6N56_RS02470 [WP_085256840_1] or G6N56_RS18960 [WP_085257813_1] or G6N56_RS18865 [WP_085258057_1] or (G6N56_RS02470 [WP_085256840_1] and G6N56_RS18960 [WP_085257813_1])

27. Spermidine synthase, EC 2.5.1.16
   S-Adenosylmethioninamine + Putrescine → 5-Methylthioadenosine + H+ + Spermidine  (cytosol)
   Genes: G6N56_RS00285 [WP_085257516_1]

28. 5  methylthioadenosine phosphorylase, EC 2.4.2.28
   5-Methylthioadenosine + Phosphate → Adenine + 5-Methylthio-5-deoxy-D-ribose 1-phosphate  (cytosol)
   Genes: G6N56_RS21130 [WP_085258789_1]

29. 5-methylthioribose-1-phosphate isomerase, EC 5.3.1.23
   5-Methylthio-5-deoxy-D-ribose 1-phosphate ⇌ 5-Methylthio-5-deoxy-D-ribulose 1-phosphate  (cytosol)

30. 5-Methylthio-5-deoxy-D-ribulose 1-phosphate dehydratase, EC 4.2.1.109
   5-Methylthio-5-deoxy-D-ribulose 1-phosphate → H2O + 2,3-diketo-5-methylthio-1-phosphopentane  (cytosol)

31. 2 3 diketo 5 methylthio 1 phosphopentane degradation reaction
   3 H2O + 2,3-diketo-5-methylthio-1-phosphopentane → Formate + 6 H+ + Phosphate + 2-keto-4-methylthiobutyrate  (cytosol)

32. Adenosylmethionine decarboxylase, EC 4.1.1.50
   S-Adenosyl-L-methionine + H+ → S-Adenosylmethioninamine + CO2  (cytosol)

33. Carbamoyl-phosphate synthase (glutamine-hydrolysing), EC 6.3.5.5
   2 ATP + L-Glutamine + H2O + Bicarbonate → 2 ADP + Carbamoyl phosphate + L-Glutamate + 2 H+ + Phosphate  (cytosol)
   Genes: carA [WP_085257011_1] or carB [WP_085257012_1]

Genes: G6N56_RS15310, gabT, G6N56_RS15290, G6N56_RS17575, argB, argJ, WP_085257682.1, G6N56_RS05265, WP_085256890.1, WP_085256893.1, G6N56_RS00635, argH, G6N56_RS02160, carA, carB, G6N56_RS08060, proB, G6N56_RS21130, argF, G6N56_RS29140, rocD, pruA, WP_085258698.1, G6N56_RS10380, G6N56_RS00285, G6N56_RS05755, WP_085255830.1, G6N56_RS02470, G6N56_RS18960, G6N56_RS18865, G6N56_RS09925

Subsystem: Arginine and proline metabolism